AMP biosynthesis via salvage pathway in Chunga burmeisteri

Class: Purine metabolism. Proteins placed by automatic annotation (unreviewed entries).

Sub-pathway: AMP from adenine
Step 1 of 1: adenine phosphoribosyltransferase (EC 2.4.2.7). Genes: Aprt (CHUBUR_R05386, A0A7K5GY02)
  AMP + diphosphate = 5-phospho-alpha-D-ribose 1-diphosphate + adenine [RHEA:16609]

Sub-pathway: AMP from adenosine
Step 1 of 1: adenosine kinase (EC 2.7.1.20). Genes: Adk (CHUBUR_R14644, A0A7K5GD80)
  adenosine + ATP = AMP + ADP + H(+) [RHEA:20824]
